unsaturated, even numbered fatty acid beta-oxidation in Penicillium oxalicum
Subsystem of Poxalicum (Penicillium-GEMs), a genome-scale metabolic model of Penicillium oxalicum. It holds 3 reactions and 2 genes.
The model file names no subsystems; reactions are grouped by the subsystem or pathway that their identifiers have in BiGG, VMH, KEGG or MetaCyc, so a group may be only a fragment of its pathway.

reaction | equation | compartment | EC | gene rule | PMID
RXN-14805: no name ENZRXN-22038 | (3R)-hydroxydecanoyl-CoA ⇌ H2O + trans-dec-2-enoyl-CoA | several | - | 5654 | -
RXN-7836: no name ENZRXNQT-10753 | a trans-3-enoyl-CoA → a trans-2-enoyl-CoA | several | - | 3542 | -
RXN-7699: no name ENZRXN-23218 | a (3R)-3-hydroxyacyl-CoA ⇌ H2O + a trans-2-enoyl-CoA | several | - | 5654 | -

Genes: 5654, 3542